Cell wall organisation > pectin > rhamnogalacturonan II > biosynthesis > 2-keto-3-deoxymanno-octulosonic acid (KDO) biosynthesis > CMP-KDO synthetase
Manihot esculenta, MapMan bin assignment (MapMan store resource 540)

Identifier: 21.3.3.1.2.3
Parent bin: Cell wall organisation > pectin > rhamnogalacturonan II > biosynthesis > 2-keto-3-deoxymanno-octulosonic acid (KDO) biosynthesis

Genes assigned to this bin (1):
- LOC110612326 (3-deoxy-manno-octulosonate cytidylyltransferase, mitochondrial)
